L-arginine biosynthesis in Clostridium manihotivorum

Class: Amino-acid biosynthesis. Proteins placed by automatic annotation (unreviewed entries).

Sub-pathway: N(2)-acetyl-L-ornithine from L-glutamate
Step 1 of 4: amino-acid N-acetyltransferase (EC 2.3.1.1); glutamate N-acetyltransferase (EC 2.3.1.35). Genes: argJ (C1I91_04970, A0A3R5TDR7)
  L-glutamate + acetyl-CoA = N-acetyl-L-glutamate + CoA + H(+) [RHEA:24292]
  N(2)-acetyl-L-ornithine + L-glutamate = N-acetyl-L-glutamate + L-ornithine [RHEA:15349]
Step 2 of 4: acetylglutamate kinase (EC 2.7.2.8). Genes: argB (C1I91_04975, A0A410DPU3)
  N-acetyl-L-glutamate + ATP = N-acetyl-L-glutamyl 5-phosphate + ADP [RHEA:14629]
Step 3 of 4: N-acetyl-gamma-glutamyl-phosphate reductase (EC 1.2.1.38). Genes: argC (C1I91_04965, A0A410DPU4)
  N-acetyl-L-glutamate 5-semialdehyde + phosphate + NADP(+) = N-acetyl-L-glutamyl 5-phosphate + NADPH + H(+) [RHEA:21588]
Step 4 of 4: acetylornithine transaminase (EC 2.6.1.11). Genes: argD (C1I91_04980, A0A410DPU0)
  N(2)-acetyl-L-ornithine + 2-oxoglutarate = N-acetyl-L-glutamate 5-semialdehyde + L-glutamate [RHEA:18049]

Sub-pathway: carbamoyl phosphate from bicarbonate
Step 1 of 1: carbamoyl-phosphate synthase (glutamine-hydrolyzing) (EC 6.3.5.5). Genes: carA (C1I91_02490, A0A410DNE8)
  hydrogencarbonate + L-glutamine + 2 ATP + H2O = carbamoyl phosphate + L-glutamate + 2 ADP + phosphate + 2 H(+) [RHEA:18633]
  L-glutamine + H2O = L-glutamate + NH4(+) [RHEA:15889]
Step 1 of 1: carbamoyl-phosphate synthase (glutamine-hydrolyzing) (EC 6.3.5.5); carbamoyl-phosphate synthase (ammonia) (EC 6.3.4.16). Genes: carB (C1I91_02495, A0A410DNH9)
  hydrogencarbonate + L-glutamine + 2 ATP + H2O = carbamoyl phosphate + L-glutamate + 2 ADP + phosphate + 2 H(+) [RHEA:18633]
  hydrogencarbonate + NH4(+) + 2 ATP = carbamoyl phosphate + 2 ADP + phosphate + 2 H(+) [RHEA:18029]

Sub-pathway: L-arginine from L-ornithine and carbamoyl phosphate
Step 2 of 3: argininosuccinate synthase (EC 6.3.4.5). Genes: argG (C1I91_04955, A0A3R5U406)
  L-citrulline + L-aspartate + ATP = 2-(N(omega)-L-arginino)succinate + AMP + diphosphate + H(+) [RHEA:10932]
Step 3 of 3: argininosuccinate lyase (EC 4.3.2.1). Genes: argH (C1I91_04960, A0A3R5QS36)
  2-(N(omega)-L-arginino)succinate = fumarate + L-arginine [RHEA:24020]

Not placed at a step:
Other members. Genes: argR (C1I91_10630, A0A410DSP2)
